Pathway: Phenylalanine metabolism - Burkholderia dolosa
KEGG pathway bdl00360
Organism: Burkholderia dolosa (Prokaryotes > Bacteria > Betaproteobacteria > Burkholderia)
Projected from a reference pathway through KEGG orthologs, so not all of it need apply to this organism.
Class: Metabolism > Amino acid metabolism

## Phenylacetate degradation, phenylaxetate => acetyl-CoA/succinyl-CoA (module M00878, partly present)
(1) Phenylacetic acid => Phenylacetyl-CoA. ATP + Phenylacetic acid + CoA <=> AMP + Diphosphate + Phenylacetyl-CoA (R02539, EC 6.2.1.30). Catalysed by phenylacetate-CoA ligase: paaF (AK34_2608), paaF (AK34_3881).
(2) Phenylacetyl-CoA => 2-(1,2-Epoxy-1,2-dihydrophenyl)acetyl-CoA. Phenylacetyl-CoA + Oxygen + NADPH + H+ <=> 2-(1,2-Epoxy-1,2-dihydrophenyl)acetyl-CoA + H2O + NADP+ (R09838, EC 1.14.13.149). Catalysed by ring-1,2-phenylacetyl-CoA epoxidase subunit PaaA: AK34_2825; ring-1,2-phenylacetyl-CoA epoxidase subunit PaaB: AK34_2826; ring-1,2-phenylacetyl-CoA epoxidase subunit PaaC: AK34_2827; ring-1,2-phenylacetyl-CoA epoxidase subunit PaaD: paaJ (AK34_2828); ring-1,2-phenylacetyl-CoA epoxidase subunit PaaE: AK34_2829.
(3) 2-(1,2-Epoxy-1,2-dihydrophenyl)acetyl-CoA <=> 2-Oxepin-2(3H)-ylideneacetyl-CoA (R09837, EC 5.3.3.18). Catalysed by 2-(1,2-epoxy-1,2-dihydrophenyl)acetyl-CoA isomerase: paaB (AK34_2606).
(4) 2-Oxepin-2(3H)-ylideneacetyl-CoA => 3-Oxo-5,6-dehydrosuberyl-CoA semialdehyde. Reaction R09836. No gene is listed for this step.
(5) 3-Oxo-5,6-dehydrosuberyl-CoA semialdehyde => 3-Oxo-5,6-dehydrosuberyl-CoA. Reaction R09820. No gene is listed for this step.
(6) 3-Oxo-5,6-dehydrosuberyl-CoA => 5-Carboxy-2-pentenoyl-CoA. 3-Oxo-5,6-dehydrosuberyl-CoA + CoA <=> 5-Carboxy-2-pentenoyl-CoA + Acetyl-CoA (R09839, EC 2.3.1.223). Catalysed by 2-(1,2-epoxy-1,2-dihydrophenyl)acetyl-CoA isomerase: paaB.
(7) 5-Carboxy-2-pentenoyl-CoA => (3S)-3-Hydroxyadipyl-CoA. 5-Carboxy-2-pentenoyl-CoA + H2O <=> (3S)-3-Hydroxyadipyl-CoA (R06942, EC 4.2.1.17). Catalysed by enoyl-CoA hydratase: AK34_2603.
(8) (3S)-3-Hydroxyadipyl-CoA => 3-Oxoadipyl-CoA. (3S)-3-Hydroxyadipyl-CoA + NAD+ <=> 3-Oxoadipyl-CoA + NADH + H+ (R06941, EC 1.1.1.157). Catalysed by 3-hydroxybutyryl-CoA dehydrogenase: AK34_3880, AK34_5291.
(9) 3-Oxoadipyl-CoA => Succinyl-CoA. Reaction R00829. No gene is listed for this step.

## Further reactions
  trans-Cinnamate => cis-3-(3-Carboxyethenyl)-3,5-cyclohexadiene-1,2-diol. trans-Cinnamate + Oxygen + NADH + H+ <=> cis-3-(3-Carboxyethenyl)-3,5-cyclohexadiene-1,2-diol + NAD+ (R06783, EC 1.14.12.19). Catalysed by 3-phenylpropionate/trans-cinnamate dioxygenase ferredoxin reductase component: AK34_3792, AK34_408; 3-phenylpropionate/trans-cinnamate dioxygenase ferredoxin component: AK34_3780, AK34_407.
  trans-3-Hydroxycinnamate => trans-2,3-Dihydroxycinnamate. trans-3-Hydroxycinnamate + Oxygen + NADH + H+ <=> trans-2,3-Dihydroxycinnamate + H2O + NAD+ (R06787, EC 1.14.13.127). Catalysed by 3-(3-hydroxy-phenyl)propionate hydroxylase: AK34_2355.
  3-(3-Hydroxyphenyl)propanoic acid => 3-(2,3-Dihydroxyphenyl)propanoate. 3-(3-Hydroxyphenyl)propanoic acid + Oxygen + NADH + H+ <=> 3-(2,3-Dihydroxyphenyl)propanoate + H2O + NAD+ (R06786, EC 1.14.13.127). Catalysed by 3-(3-hydroxy-phenyl)propionate hydroxylase: AK34_2355.
  Phenylpropanoate => cis-3-(Carboxy-ethyl)-3,5-cyclo-hexadiene-1,2-diol. Phenylpropanoate + Oxygen + NADH + H+ <=> cis-3-(Carboxy-ethyl)-3,5-cyclo-hexadiene-1,2-diol + NAD+ (R06782, EC 1.14.12.19). Catalysed by 3-phenylpropionate/trans-cinnamate dioxygenase ferredoxin reductase component: AK34_3792, AK34_408; 3-phenylpropionate/trans-cinnamate dioxygenase ferredoxin component: AK34_3780, AK34_407.
  Phenylacetyl-CoA => Phenylacetic acid. Phenylacetyl-CoA + H2O <=> Phenylacetic acid + CoA (R09840, EC 3.1.2.-). Catalysed by acyl-CoA thioesterase: paaD (AK34_2607).
  Phenyllactate <=> Phenylpyruvate. Phenyllactate + NAD+ <=> Phenylpyruvate + NADH + H+ (R01370, EC 1.1.1.237). Catalysed by hydroxycarboxylate dehydrogenase B: AK34_3599.
  Phenylpyruvate <=> L-Phenylalanine. L-Phenylalanine + 2-Oxoglutarate <=> Phenylpyruvate + L-Glutamate (R00694, EC 2.6.1.57, 2.6.1.9). Catalysed by histidinol-phosphate aminotransferase: hisC (AK34_2720), hisC (AK34_298); aromatic-amino-acid transaminase: AK34_4050, AK34_905.
  D-Phenylalanine => Phenylpyruvate. D-Phenylalanine + H2O + Quinone <=> Phenylpyruvate + Ammonia + Hydroquinone (R01374, EC 1.4.5.1). Catalysed by D-amino-acid dehydrogenase: AK34_2111.
  Phenylpyruvate => 2-Hydroxyphenylacetate. Phenylpyruvate + Oxygen <=> 2-Hydroxyphenylacetate + CO2 (R01372, EC 1.13.11.27). Catalysed by 4-hydroxyphenylpyruvate dioxygenase: hppD (AK34_2834), AK34_4010.
  Phenylacetaldehyde <=> Phenylacetic acid. Phenylacetaldehyde + NAD+ + H2O <=> Phenylacetic acid + NADH + H+ (R02536, EC 1.2.1.39). Catalysed by phenylacetaldehyde dehydrogenase: AK34_3495, AK34_3706.
  D-Phenylalanine <=> Phenylpyruvate. D-Phenylalanine + 2-Oxoglutarate <=> Phenylpyruvate + D-Glutamate (R01582, EC 2.6.1.21). Catalysed by D-alanine transaminase: AK34_216.
  2-Phenylacetamide => Phenylacetic acid. 2-Phenylacetamide + H2O <=> Phenylacetic acid + Ammonia (R02540, EC 3.5.1.4). Catalysed by amidase: AK34_2878, AK34_3798, AK34_4854, AK34_5509.
  L-Phenylalanine => 2-Phenylacetamide. L-Phenylalanine + Oxygen <=> 2-Phenylacetamide + CO2 (R00698, EC 1.11.1.21). Catalysed by catalase-peroxidase: katG (AK34_2425).
  L-Phenylalanine => L-Tyrosine. Tetrahydrobiopterin + L-Phenylalanine + Oxygen <=> Dihydrobiopterin + L-Tyrosine + H2O (R01795, EC 1.14.16.1). Catalysed by phenylalanine-4-hydroxylase: phhA (AK34_3008).
  Phenyllactate <=> Phenylpyruvate. Phenyllactate + NADP+ <=> Phenylpyruvate + NADPH + H+ (R01371, EC 1.1.1.237). Catalysed by hydroxycarboxylate dehydrogenase B: AK34_3599.
